# Flavobacteriaceae bacterium isolate MH-Pat-all_autometa_1-8

Carbohydrate-active enzymes of this genome, by CAZy family (locus or protein name [GenBank protein]).
Taxonomy ID: 1871037
Lineage: cellular organisms; Bacteria; Pseudomonadati; FCB group; Bacteroidota/Chlorobiota group; Bacteroidota; Flavobacteriia; Flavobacteriales; Flavobacteriaceae; unclassified Flavobacteriaceae
Glycoside Hydrolases (GH) in 32 proteins; GlycosylTransferases (GT) in 36 proteins; Polysaccharide Lyases (PL) in 4 proteins; Carbohydrate Esterases (CE) in 2 proteins; Carbohydrate-Binding Modules (CBM) in 10 proteins

GH3
  GKR88_05400 [QMU63782.1]
  GKR88_01230 (BglX) [QMU63024.1]
GH5+CBM6+CBM6
  GKR88_09000 [QMU64410.1]
GH13
  GKR88_08080 (fragment) [QMU64253.1]
  GKR88_07285 [QMU64110.1]
GH16
  GKR88_01235 [QMU63025.1]
GH19
  GKR88_09400 (fragment) [QMU64476.1]
  GKR88_14420 (fragment) [QMU65365.1]
  GKR88_05220 [QMU63748.1]
  GKR88_04810 [QMU63670.1]
  GKR88_02405 (fragment) [QMU63238.1]
  GKR88_13895 (fragment) [QMU65278.1]
  GKR88_08445 [QMU64310.1]
  GKR88_06140 [QMU63915.1]
  GKR88_12235 (fragment) [QMU64982.1]
  GKR88_18000 (fragment) [QMU65982.1]
GH23
  GKR88_13165 [QMU65147.1]
GH23+CBM50
  GKR88_02700 [QMU63292.1]
GH25
  GKR88_01800 [QMU63133.1]
  GKR88_05260 [QMU63755.1]
GH31
  GKR88_15655 [QMU65575.1]
GH32
  GKR88_08365 [QMU66674.1]
GH37
  GKR88_08295 [QMU64284.1]
GH63
  GKR88_17295 [QMU66769.1]
GH65
  GKR88_07275 [QMU64108.1]
  GKR88_08360 [QMU64296.1]
GH73+CBM50
  GKR88_00925 [QMU62973.1]
GH81+CBM6
  GKR88_13160 [QMU66717.1]
GH113
  GKR88_15765 [QMU66752.1]
GH171
  GKR88_09120 [QMU64431.1]
GT2
  GKR88_13475 [QMU65203.1]
  GKR88_10695 [QMU64707.1]
  GKR88_07055 (fragment) [QMU64070.1]
  GKR88_15790 [QMU65598.1]
  GKR88_20685 [QMU66461.1]
  GKR88_20600 [QMU66446.1]
  GKR88_17435 [QMU65880.1]
  GKR88_10740 [QMU64716.1]
  GKR88_15795 [QMU65599.1]
  GKR88_00980 [QMU62983.1]
  GKR88_10690 [QMU64706.1]
GT4
  GKR88_12775 (fragment) [QMU65075.1]
  GKR88_15190 [QMU65495.1]
  GKR88_06885 [QMU64044.1]
  GKR88_10730 [QMU64714.1]
  GKR88_13285 (BshA) [QMU65169.1]
  GKR88_06080 [QMU63905.1]
  GKR88_06890 [QMU64045.1]
  GKR88_06075 [QMU63904.1]
  GKR88_20695 [QMU66463.1]
  GKR88_06905 [QMU64047.1]
  GKR88_06840 (fragment) [QMU64036.1]
GT5
  GKR88_17485 [QMU65889.1]
  GKR88_06590 [QMU63995.1]
GT9
  GKR88_03220 [QMU66630.1]
GT19
  GKR88_10290 (LpxB) [QMU64639.1]
GT28
  GKR88_19635 (MurG) [QMU66275.1]
GT30
  GKR88_17385 [QMU65872.1]
GT51
  GKR88_02680 [QMU63289.1]
  GKR88_01335 (PbpC) [QMU66609.1]
GT118
  GKR88_20715 [QMU66467.1]
GT119
  GKR88_00520 [QMU62900.1]
  GKR88_19640 [QMU66276.1]
GT121
  GKR88_20705 [QMU66465.1]
GTnc
  GKR88_20745 (PseG) [QMU66473.1]
  GKR88_06865 [QMU64041.1]
PL6
  GKR88_12000 [QMU64941.1]
PL7
  GKR88_11965 [QMU64935.1]
PL7+PL7
  GKR88_11940 [QMU64931.1]
PLnc
  GKR88_06900 [QMU66659.1]
CE11
  GKR88_08430 [QMU64308.1]
CE14
  GKR88_09355 (Bshb1) [QMU64468.1]
CBM48+GH13
  GKR88_06580 (GlgB) [QMU63993.1]
CBM102+CBM102
  GKR88_01240 (fragment) [QMU63026.1]
CBM102+CBM102+CBM102
  GKR88_08965 (fragment) [QMU64404.1]
CBM102+GH16
  GKR88_12660 [QMU65054.1]
CBM103
  GKR88_01225 [QMU63023.1]
CBMnc
  GKR88_05240 [QMU63752.1]